One subsystem of Gut microbiome atlas model msp_0622, a genome-scale metabolic model of unclassified Christensenellaceae-Catabacteriaceae (metagenomic species pangenome msp_0622): 4 reactions.
The model file names no subsystems; reactions are grouped by the subsystem or pathway that their identifiers have in BiGG, VMH, KEGG or MetaCyc, so a group may be only a fragment of its pathway.

- H2O + Selenomethionine <-> NH3 + 2-Oxobutyrate + Methaneselenol in the cytosol. Selenomethionine methanethiol-lyase (deaminating) (EC 4.4.1.11), no gene assigned.
- ATP + Selenate <-> PPi + Adenylylselenate in the cytosol. ATP:sulfate adenylyltransferase (EC 2.7.7.4), no gene assigned.
- H2O + Selenocystathionine -> NH3 + Pyruvate + Selenohomocysteine in the cytosol. Selenocystathionine L-homocysteine-lyase (deaminating) (EC 4.4.1.8), no gene assigned.
- 3 NADPH + 3 H+ + Selenite -> 3 H2O + 3 NADP + Selenide in the cytosol. Hydrogen selenide:NADP+ oxidoreductase (EC 1.8.1.-), no gene assigned.

Subsystem: Selenocompound metabolism